Fatty acid degradation - Franconibacter pulveris
KEGG pathway fpul00071
Organism: Franconibacter pulveris (Prokaryotes > Bacteria > Enterobacteria > Franconibacter)
Projected from a reference pathway through KEGG orthologs, so not all of it need apply to this organism.
Class: Metabolism > Lipid metabolism

[beta-Oxidation (module M00087, complete in this genome)]
1. Palmitoyl-CoA => trans-Hexadec-2-enoyl-CoA. Palmitoyl-CoA + FAD <=> trans-Hexadec-2-enoyl-CoA + FADH2 (R01279, EC 1.3.99.-). Catalysed by acyl-CoA dehydrogenase: fadE (ACBV55_04150).
2. trans-Hexadec-2-enoyl-CoA <=> (S)-3-Hydroxyhexadecanoyl-CoA. (S)-3-Hydroxyhexadecanoyl-CoA <=> trans-Hexadec-2-enoyl-CoA + H2O (R04738, EC 4.2.1.17). Catalysed by 3-hydroxyacyl-CoA dehydrogenase / enoyl-CoA hydratase / 3-hydroxybutyryl-CoA epimerase: fadJ (ACBV55_16250); 3-hydroxyacyl-CoA dehydrogenase / enoyl-CoA hydratase / 3-hydroxybutyryl-CoA epimerase / enoyl-CoA isomerase: fadB (ACBV55_01035).
3. (S)-3-Hydroxyhexadecanoyl-CoA <=> 3-Oxopalmitoyl-CoA. (S)-3-Hydroxyhexadecanoyl-CoA + NAD+ <=> 3-Oxopalmitoyl-CoA + NADH + H+ (R04737, EC 1.1.1.35). Catalysed by 3-hydroxyacyl-CoA dehydrogenase / enoyl-CoA hydratase / 3-hydroxybutyryl-CoA epimerase: fadJ; 3-hydroxyacyl-CoA dehydrogenase / enoyl-CoA hydratase / 3-hydroxybutyryl-CoA epimerase / enoyl-CoA isomerase: fadB.
4. 3-Oxopalmitoyl-CoA <=> Tetradecanoyl-CoA + Acetyl-CoA. Tetradecanoyl-CoA + Acetyl-CoA <=> CoA + 3-Oxopalmitoyl-CoA (R03991, EC 2.3.1.16). Catalysed by acetyl-CoA acyltransferase: fadA (ACBV55_01030), fadI (ACBV55_16255).
5. Tetradecanoyl-CoA => trans-Tetradec-2-enoyl-CoA. Tetradecanoyl-CoA + FAD <=> trans-Tetradec-2-enoyl-CoA + FADH2 (R03990, EC 1.3.99.-). Catalysed by acyl-CoA dehydrogenase: fadE.
6. trans-Tetradec-2-enoyl-CoA <=> (S)-3-Hydroxytetradecanoyl-CoA. (S)-3-Hydroxytetradecanoyl-CoA <=> trans-Tetradec-2-enoyl-CoA + H2O (R04740, EC 4.2.1.17). Catalysed by 3-hydroxyacyl-CoA dehydrogenase / enoyl-CoA hydratase / 3-hydroxybutyryl-CoA epimerase: fadJ; 3-hydroxyacyl-CoA dehydrogenase / enoyl-CoA hydratase / 3-hydroxybutyryl-CoA epimerase / enoyl-CoA isomerase: fadB.
7. (S)-3-Hydroxytetradecanoyl-CoA <=> 3-Oxotetradecanoyl-CoA. (S)-3-Hydroxytetradecanoyl-CoA + NAD+ <=> 3-Oxotetradecanoyl-CoA + NADH (R04739, EC 1.1.1.35). Catalysed by 3-hydroxyacyl-CoA dehydrogenase / enoyl-CoA hydratase / 3-hydroxybutyryl-CoA epimerase: fadJ; 3-hydroxyacyl-CoA dehydrogenase / enoyl-CoA hydratase / 3-hydroxybutyryl-CoA epimerase / enoyl-CoA isomerase: fadB.
8. 3-Oxotetradecanoyl-CoA <=> Lauroyl-CoA + Acetyl-CoA. Lauroyl-CoA + Acetyl-CoA <=> CoA + 3-Oxotetradecanoyl-CoA (R03858, EC 2.3.1.16). Catalysed by acetyl-CoA acyltransferase: fadA, fadI.
9. Lauroyl-CoA => 2-trans-Dodecenoyl-CoA. Lauroyl-CoA + FAD <=> 2-trans-Dodecenoyl-CoA + FADH2 (R03857, EC 1.3.99.-). Catalysed by acyl-CoA dehydrogenase: fadE.
10. 2-trans-Dodecenoyl-CoA <=> (S)-3-Hydroxydodecanoyl-CoA. (S)-3-Hydroxydodecanoyl-CoA <=> 2-trans-Dodecenoyl-CoA + H2O (R04170, EC 4.2.1.17). Catalysed by 3-hydroxyacyl-CoA dehydrogenase / enoyl-CoA hydratase / 3-hydroxybutyryl-CoA epimerase: fadJ; 3-hydroxyacyl-CoA dehydrogenase / enoyl-CoA hydratase / 3-hydroxybutyryl-CoA epimerase / enoyl-CoA isomerase: fadB.
11. (S)-3-Hydroxydodecanoyl-CoA <=> 3-Oxododecanoyl-CoA. (S)-3-Hydroxydodecanoyl-CoA + NAD+ <=> 3-Oxododecanoyl-CoA + NADH + H+ (R04741, EC 1.1.1.35). Catalysed by 3-hydroxyacyl-CoA dehydrogenase / enoyl-CoA hydratase / 3-hydroxybutyryl-CoA epimerase: fadJ; 3-hydroxyacyl-CoA dehydrogenase / enoyl-CoA hydratase / 3-hydroxybutyryl-CoA epimerase / enoyl-CoA isomerase: fadB.
12. 3-Oxododecanoyl-CoA <=> Decanoyl-CoA + Acetyl-CoA. Decanoyl-CoA + Acetyl-CoA <=> CoA + 3-Oxododecanoyl-CoA (R04742, EC 2.3.1.16). Catalysed by acetyl-CoA acyltransferase: fadA, fadI.
13. Decanoyl-CoA => trans-Dec-2-enoyl-CoA. Decanoyl-CoA + FAD <=> trans-Dec-2-enoyl-CoA + FADH2 (R04754, EC 1.3.99.-). Catalysed by acyl-CoA dehydrogenase: fadE.
14. trans-Dec-2-enoyl-CoA <=> (S)-Hydroxydecanoyl-CoA. (S)-Hydroxydecanoyl-CoA <=> trans-Dec-2-enoyl-CoA + H2O (R04744, EC 4.2.1.17). Catalysed by 3-hydroxyacyl-CoA dehydrogenase / enoyl-CoA hydratase / 3-hydroxybutyryl-CoA epimerase: fadJ; 3-hydroxyacyl-CoA dehydrogenase / enoyl-CoA hydratase / 3-hydroxybutyryl-CoA epimerase / enoyl-CoA isomerase: fadB.
15. (S)-Hydroxydecanoyl-CoA <=> 3-Oxodecanoyl-CoA. Reaction R04743. No gene is listed for this step.
16. 3-Oxodecanoyl-CoA <=> Octanoyl-CoA + Acetyl-CoA. Octanoyl-CoA + Acetyl-CoA <=> CoA + 3-Oxodecanoyl-CoA (R03778, EC 2.3.1.16). Catalysed by acetyl-CoA acyltransferase: fadA, fadI.
17. Octanoyl-CoA => trans-Oct-2-enoyl-CoA. Octanoyl-CoA + FAD <=> trans-Oct-2-enoyl-CoA + FADH2 (R03777, EC 1.3.99.-). Catalysed by acyl-CoA dehydrogenase: fadE.
18. trans-Oct-2-enoyl-CoA <=> (S)-3-Hydroxyoctanoyl-CoA. (S)-3-Hydroxyoctanoyl-CoA <=> trans-Oct-2-enoyl-CoA + H2O (R04746, EC 4.2.1.17). Catalysed by 3-hydroxyacyl-CoA dehydrogenase / enoyl-CoA hydratase / 3-hydroxybutyryl-CoA epimerase: fadJ; 3-hydroxyacyl-CoA dehydrogenase / enoyl-CoA hydratase / 3-hydroxybutyryl-CoA epimerase / enoyl-CoA isomerase: fadB.
19. (S)-3-Hydroxyoctanoyl-CoA <=> 3-Oxooctanoyl-CoA. (S)-3-Hydroxyoctanoyl-CoA + NAD+ <=> 3-Oxooctanoyl-CoA + NADH + H+ (R04745, EC 1.1.1.35). Catalysed by 3-hydroxyacyl-CoA dehydrogenase / enoyl-CoA hydratase / 3-hydroxybutyryl-CoA epimerase: fadJ; 3-hydroxyacyl-CoA dehydrogenase / enoyl-CoA hydratase / 3-hydroxybutyryl-CoA epimerase / enoyl-CoA isomerase: fadB.
20. 3-Oxooctanoyl-CoA <=> Hexanoyl-CoA + Acetyl-CoA. Hexanoyl-CoA + Acetyl-CoA <=> CoA + 3-Oxooctanoyl-CoA (R04747, EC 2.3.1.16). Catalysed by acetyl-CoA acyltransferase: fadA, fadI.
21. Hexanoyl-CoA => trans-Hex-2-enoyl-CoA. Hexanoyl-CoA + FAD <=> trans-Hex-2-enoyl-CoA + FADH2 (R04751, EC 1.3.99.-). Catalysed by acyl-CoA dehydrogenase: fadE.
22. trans-Hex-2-enoyl-CoA <=> (S)-Hydroxyhexanoyl-CoA. (S)-Hydroxyhexanoyl-CoA <=> trans-Hex-2-enoyl-CoA + H2O (R04749, EC 4.2.1.17). Catalysed by 3-hydroxyacyl-CoA dehydrogenase / enoyl-CoA hydratase / 3-hydroxybutyryl-CoA epimerase: fadJ; 3-hydroxyacyl-CoA dehydrogenase / enoyl-CoA hydratase / 3-hydroxybutyryl-CoA epimerase / enoyl-CoA isomerase: fadB.
23. (S)-Hydroxyhexanoyl-CoA <=> 3-Oxohexanoyl-CoA. (S)-Hydroxyhexanoyl-CoA + NAD+ <=> 3-Oxohexanoyl-CoA + NADH + H+ (R04748, EC 1.1.1.35). Catalysed by 3-hydroxyacyl-CoA dehydrogenase / enoyl-CoA hydratase / 3-hydroxybutyryl-CoA epimerase: fadJ; 3-hydroxyacyl-CoA dehydrogenase / enoyl-CoA hydratase / 3-hydroxybutyryl-CoA epimerase / enoyl-CoA isomerase: fadB.
24. 3-Oxohexanoyl-CoA <=> Butanoyl-CoA + Acetyl-CoA. Acetyl-CoA + Butanoyl-CoA <=> CoA + 3-Oxohexanoyl-CoA (R01177, EC 2.3.1.16, 2.3.1.9). Catalysed by acetyl-CoA C-acetyltransferase: ACBV55_18740, ACBV55_19410; acetyl-CoA acyltransferase: fadA, fadI.
25. Butanoyl-CoA => Crotonoyl-CoA. Butanoyl-CoA + FAD <=> FADH2 + Crotonoyl-CoA (R01175, EC 1.3.99.-). Catalysed by acyl-CoA dehydrogenase: fadE.
26. Crotonoyl-CoA <=> (S)-3-Hydroxybutanoyl-CoA. (S)-3-Hydroxybutanoyl-CoA <=> Crotonoyl-CoA + H2O (R03026, EC 4.2.1.17). Catalysed by 3-hydroxyacyl-CoA dehydrogenase / enoyl-CoA hydratase / 3-hydroxybutyryl-CoA epimerase: fadJ; 3-hydroxyacyl-CoA dehydrogenase / enoyl-CoA hydratase / 3-hydroxybutyryl-CoA epimerase / enoyl-CoA isomerase: fadB.
27. (S)-3-Hydroxybutanoyl-CoA <=> Acetoacetyl-CoA. (S)-3-Hydroxybutanoyl-CoA + NAD+ <=> Acetoacetyl-CoA + NADH + H+ (R01975, EC 1.1.1.35). Catalysed by 3-hydroxyacyl-CoA dehydrogenase / enoyl-CoA hydratase / 3-hydroxybutyryl-CoA epimerase: fadJ; 3-hydroxyacyl-CoA dehydrogenase / enoyl-CoA hydratase / 3-hydroxybutyryl-CoA epimerase / enoyl-CoA isomerase: fadB.
28. Acetoacetyl-CoA <=> Acetyl-CoA. 2 Acetyl-CoA <=> CoA + Acetoacetyl-CoA (R00238, EC 2.3.1.16, 2.3.1.9). Catalysed by acetyl-CoA C-acetyltransferase: ACBV55_18740, ACBV55_19410; acetyl-CoA acyltransferase: fadA, fadI.

[Further reactions]
* Hexadecanoic acid <=> Palmitoyl-CoA. ATP + Hexadecanoic acid + CoA <=> AMP + Palmitoyl-CoA + Diphosphate (R01280, EC 6.2.1.3). Catalysed by long-chain-fatty-acid---CoA ligase: fadD (ACBV55_08815).
* (S)-3-Hydroxybutanoyl-CoA <=> (R)-3-Hydroxybutanoyl-CoA (R03276, EC 5.1.2.3). Catalysed by 3-hydroxyacyl-CoA dehydrogenase / enoyl-CoA hydratase / 3-hydroxybutyryl-CoA epimerase: fadJ; 3-hydroxyacyl-CoA dehydrogenase / enoyl-CoA hydratase / 3-hydroxybutyryl-CoA epimerase / enoyl-CoA isomerase: fadB.
* Acyl-carrier protein + Long-chain fatty acid <=> Long-chain acyl-[acyl-carrier protein]. ATP + Long-chain fatty acid + Acyl-carrier protein <=> AMP + Diphosphate + Long-chain acyl-[acyl-carrier protein] (R01406, EC 6.2.1.20). Catalysed by acyl-[acyl-carrier-protein]-phospholipid O-acyltransferase / long-chain-fatty-acid--[acyl-carrier-protein] ligase: aas (ACBV55_18640).
* cis,cis-3,6-Dodecadienoyl-CoA <=> trans,cis-Lauro-2,6-dienoyl-CoA (R04756, EC 5.3.3.8). Catalysed by 3-hydroxyacyl-CoA dehydrogenase / enoyl-CoA hydratase / 3-hydroxybutyryl-CoA epimerase / enoyl-CoA isomerase: fadB.
* Primary alcohol <=> Aldehyde. Primary alcohol + NAD+ <=> Aldehyde + NADH + H+ (R00623, EC 1.1.1.1). Catalysed by S-(hydroxymethyl)glutathione dehydrogenase / alcohol dehydrogenase: ACBV55_10480; acetaldehyde dehydrogenase / alcohol dehydrogenase: adhE (ACBV55_09805); alcohol dehydrogenase, propanol-preferring: adhP (ACBV55_18400); alcohol dehydrogenase: fucO (ACBV55_00345), yiaY (ACBV55_21990).
* Aldehyde <=> Fatty acid. Aldehyde + NAD+ + H2O <=> Fatty acid + NADH + H+ (R00631, EC 1.2.1.3). Catalysed by aldehyde dehydrogenase (NAD+): ACBV55_01775.

[Modules complete in this genome]
* beta-Oxidation, acyl-CoA synthesis (M00086)
* beta-Oxidation (M00087)
